Acarbose and validamycin biosynthesis - Allochromatium vinosum
KEGG pathway alv00525
Organism: Allochromatium vinosum (Prokaryotes > Bacteria > other Gammaproteobacteria > Allochromatium)
Projected from a reference pathway through KEGG orthologs, so not all of it need apply to this organism.
Class: Metabolism > Biosynthesis of other secondary metabolites

[Reactions]
- D-Glucose 1-phosphate => dTDP-glucose. dTTP + D-Glucose 1-phosphate <=> Diphosphate + dTDP-glucose (R02328, EC 2.7.7.24). Catalysed by glucose-1-phosphate thymidylyltransferase: Alvin_2735.
- dTDP-glucose => dTDP-4-oxo-6-deoxy-D-glucose. dTDP-glucose <=> dTDP-4-oxo-6-deoxy-D-glucose + H2O (R06513, EC 4.2.1.46). Catalysed by dTDP-glucose 4,6-dehydratase: Alvin_2734.
